Glycine, serine, alanine, and threonine metabolism in Algibacter pectinivorans DSM 25730
Subsystem of EMBL GEMs Algibacter pectinivorans DSM 25730, a genome-scale metabolic model of Algibacter pectinivorans DSM 25730. It holds 3 reactions and 2 genes.
The model file names no subsystems; reactions are grouped by the subsystem or pathway that their identifiers have in BiGG, VMH, KEGG or MetaCyc, so a group may be only a fragment of its pathway.

reaction | equation | compartment | EC | gene rule | PMID
Glycine C acetyltransferase  irreversible | L-2-Amino-3-oxobutanoate + CoA => Acetyl-CoA + Glycine | cytosol | 2.3.1.37 | WP_092850689.1 | -
L-allo-Threonine Aldolase | L-Allo-threonine => Acetaldehyde + Glycine | cytosol | 4.1.2.5 | WP_092850346.1 | -
Threonine aldolase | L-Threonine => Acetaldehyde + Glycine | cytosol | 4.1.2.5 | WP_092850346.1 | -

Genes: WP_092850689.1, WP_092850346.1